Pathway: alpha-Linolenic acid metabolism - Azospirillum thermophilum
KEGG pathway azz00592
Organism: Azospirillum thermophilum (Prokaryotes > Bacteria > Alphaproteobacteria > Azospirillum)
The steps and any description are KEGG's general ones. This genome's genes are matched to them by orthology.
Class: Metabolism > Lipid metabolism

## Reactions
3-Oxo-OPC8-CoA => OPC6-CoA. OPC6-CoA + Acetyl-CoA <=> CoA + 3-Oxo-OPC8-CoA (R07891, EC 2.3.1.16). Catalysed by acetyl-CoA acyltransferase: DEW08_05620.
3-Oxo-OPC6-CoA => OPC4-CoA. OPC4-CoA + Acetyl-CoA <=> CoA + 3-Oxo-OPC6-CoA (R07895, EC 2.3.1.16). Catalysed by acetyl-CoA acyltransferase: DEW08_05620.
3-Oxo-OPC4-CoA => (+)-7-Isojasmonic acid CoA. (+)-7-Isojasmonic acid CoA + Acetyl-CoA <=> CoA + 3-Oxo-OPC4-CoA (R07899, EC 2.3.1.16). Catalysed by acetyl-CoA acyltransferase: DEW08_05620.
